One subsystem of EMBL GEMs Aeribacillus pallidus 8m3, a genome-scale metabolic model of Aeribacillus pallidus 8m3: 10 reactions and 14 genes.
The model file names no subsystems; reactions are grouped by the subsystem or pathway that their identifiers have in BiGG, VMH, KEGG or MetaCyc, so a group may be only a fragment of its pathway.

1. Sedoheptulose 1,7-bisphosphate D-glyceraldehyde-3-phosphate-lyase, EC 4.1.2.13
   Sedoheptulose 1,7-bisphosphate <=> Dihydroxyacetone phosphate + D-Erythrose 4-phosphate  (cytosol)
   Genes: WP_063387626.1

2. Transaldolase, EC 2.2.1.2
   Glyceraldehyde 3-phosphate + Sedoheptulose 7-phosphate <=> D-Erythrose 4-phosphate + D-Fructose 6-phosphate  (cytosol)
   Genes: WP_063388749.1 or WP_063389039.1

3. Transketolase, EC 2.2.1.1
   D-Erythrose 4-phosphate + D-Xylulose 5-phosphate <=> D-Fructose 6-phosphate + Glyceraldehyde 3-phosphate  (cytosol)
   Genes: WP_063388296.1

4. Transketolase, EC 2.2.1.1
   Alpha-D-Ribose 5-phosphate + D-Xylulose 5-phosphate <=> Glyceraldehyde 3-phosphate + Sedoheptulose 7-phosphate  (cytosol)
   Genes: WP_063388296.1

5. Glucose 6-phosphate dehydrogenase, EC 1.1.1.49
   D-Glucose 6-phosphate + Nicotinamide adenine dinucleotide phosphate <=> 6-phospho-D-glucono-1,5-lactone + H+ + Nicotinamide adenine dinucleotide phosphate - reduced  (cytosol)
   Genes: WP_063387826.1 or WP_063388158.1

6. 6-phosphogluconolactonase, EC 3.1.1.31
   6-phospho-D-glucono-1,5-lactone + H2O => 6-Phospho-D-gluconate + H+  (cytosol)
   Genes: WP_063387034.1

7. Phosphogluconate dehydrogenase, EC 1.1.1.44
   6-Phospho-D-gluconate + Nicotinamide adenine dinucleotide phosphate => CO2 + Nicotinamide adenine dinucleotide phosphate - reduced + D-Ribulose 5-phosphate  (cytosol)
   Genes: WP_063387827.1 or WP_063388147.1

8. Ribulose 5-phosphate 3-epimerase, EC 5.1.3.1
   D-Ribulose 5-phosphate <=> D-Xylulose 5-phosphate  (cytosol)
   Genes: WP_063388446.1 or WP_082830212.1

9. Ribose-5-phosphate isomerase, EC 5.3.1.6
   Alpha-D-Ribose 5-phosphate <=> D-Ribulose 5-phosphate  (cytosol)
   Genes: WP_063388750.1 or WP_063389024.1

10. Glucose 6 phosphate isomerase, EC 5.3.1.9
   D-Glucose 6-phosphate <=> Beta D glucose 6 phosphate  (cytosol)
   Genes: WP_063387048.1

Subsystem: Pentose phosphate pathway